Organism: Brassica oleracea
Source: MapMan bin assignment (PLAZA 5.0)

Genes assigned to this bin (6):
BolC1t01168H, BolC3t17135H, BolC5t29513H, BolC5t33684H, BolC6t36934H, BolC8t52475H

MapMan bin: External stimuli response > light > red/far red light > phytochrome photoreceptor (PHY)
Identifier: 26.1.1.1
Parent bin: External stimuli response > light > red/far red light
